Arginine and proline metabolism - Argiope bruennichi (wasp spider)
KEGG pathway abru00330
Organism: Argiope bruennichi (wasp spider) (Eukaryotes > Animals > other Arthropods > Chelicerates)
Genes are placed on KEGG's reference pathway by orthology. The organism may not use every step.
Class: Metabolism > Amino acid metabolism

Proline metabolism (module M00972, complete in this genome)
1. L-Ornithine <=> L-Glutamate 5-semialdehyde. L-Ornithine + 2-Oxoglutarate <=> L-Glutamate 5-semialdehyde + L-Glutamate (R00667, EC 2.6.1.13). Catalysed by ornithine--oxo-acid transaminase: Oat (129956487).
2. L-Glutamate 5-semialdehyde <=> (S)-1-Pyrroline-5-carboxylate. L-Glutamate 5-semialdehyde <=> (S)-1-Pyrroline-5-carboxylate + H2O (R03314). Non-enzymatic.
3. (S)-1-Pyrroline-5-carboxylate <=> L-Proline. L-Proline + NAD+ <=> (S)-1-Pyrroline-5-carboxylate + NADH + H+ (R01248, EC 1.5.1.2). Catalysed by pyrroline-5-carboxylate reductase: 129975653. Alternatively: L-Proline + NADP+ <=> (S)-1-Pyrroline-5-carboxylate + NADPH + H+ (R01251, EC 1.5.1.2). Catalysed by pyrroline-5-carboxylate reductase: 129975653.
4. L-Proline => (S)-1-Pyrroline-5-carboxylate. L-Proline + Quinone <=> (S)-1-Pyrroline-5-carboxylate + Hydroquinone (R01253, EC 1.5.5.2). Catalysed by proline dehydrogenase: 129966885, 129956981.

Proline biosynthesis, glutamate => proline (module M00015, complete in this genome)
1. L-Glutamate => L-Glutamyl 5-phosphate. ATP + L-Glutamate <=> ADP + L-Glutamyl 5-phosphate (R00239, EC 2.7.2.11). Catalysed by delta-1-pyrroline-5-carboxylate synthetase: P5CS (129960162).
2. L-Glutamyl 5-phosphate => L-Glutamate 5-semialdehyde. L-Glutamate 5-semialdehyde + Orthophosphate + NADP+ <=> L-Glutamyl 5-phosphate + NADPH + H+ (R03313, EC 1.2.1.41). Catalysed by delta-1-pyrroline-5-carboxylate synthetase: P5CS.
3. L-Glutamate 5-semialdehyde <=> (S)-1-Pyrroline-5-carboxylate. L-Glutamate 5-semialdehyde <=> (S)-1-Pyrroline-5-carboxylate + H2O (R03314). Non-enzymatic.
4. (S)-1-Pyrroline-5-carboxylate <=> L-Proline. Reaction R01251 (129975653), as in step 3 of module M00972.

Polyamine biosynthesis, arginine => ornithine => putrescine (module M00134, complete in this genome)
1. L-Arginine => L-Ornithine. L-Arginine + H2O <=> L-Ornithine + Urea (R00551, EC 3.5.3.1). Catalysed by arginase: 129985165.
2. L-Ornithine => Putrescine. L-Ornithine <=> Putrescine + CO2 (R00670, EC 4.1.1.17). Catalysed by ornithine decarboxylase: 129971294, 129971484, 129971485, 129972115, 129975212, 129975523, 129975524, 129976121.

Polyamine biosynthesis, arginine => agmatine => putrescine => spermidine (module M00133, partly present)
1. L-Arginine => Agmatine. Reaction R00566. No gene is listed for this step.
2. Agmatine => Putrescine. Reaction R01157. No gene is listed for this step.
3. New starting compound: S-Adenosyl-L-methionine => S-Adenosylmethioninamine. S-Adenosyl-L-methionine + H+ <=> S-Adenosylmethioninamine + CO2 (R00178, EC 4.1.1.50). Catalysed by S-adenosylmethionine decarboxylase: SamDC (129980570).
4. S-Adenosylmethioninamine + Putrescine => Spermidine. S-Adenosylmethioninamine + Putrescine <=> 5'-Methylthioadenosine + Spermidine (R01920, EC 2.5.1.16). Catalysed by spermidine synthase: 129957123, 129957172, 129957445, 129957660, 129988449.

GABA biosynthesis, eukaryotes, putrescine => GABA (module M00135, partly present)
1. Putrescine => N-Acetylputrescine. Reaction R01156. No gene is listed for this step.
2. N-Acetylputrescine => N4-Acetylaminobutanal. N-Acetylputrescine + H2O + Oxygen <=> N4-Acetylaminobutanal + Ammonia + Hydrogen peroxide (R04025, EC 1.4.3.4). Catalysed by monoamine oxidase: 129958194, 129958196, 129958995, 129959088, 129959089, 129975651.
3. N4-Acetylaminobutanal => 4-Acetamidobutanoate. N4-Acetylaminobutanal + NAD+ + H2O <=> 4-Acetamidobutanoate + NADH + H+ (R05050, EC 1.2.1.3). Catalysed by aldehyde dehydrogenase (NAD+): 129966167, 129963712, 129964992; aldehyde dehydrogenase family 9 member A1: 129981061; aldehyde dehydrogenase family 7 member A1: Aldh7A1 (129966856).
4. 4-Acetamidobutanoate => 4-Aminobutanoate. Reaction R01987. No gene is listed for this step.

Further reactions
- L-Glutamate 5-semialdehyde => L-Glutamate. L-Glutamate 5-semialdehyde + NADP+ + H2O <=> L-Glutamate + NADPH + H+ (R13148, EC 1.2.1.88). Catalysed by 1-pyrroline-5-carboxylate dehydrogenase: P5CDh1 (129980585).
- L-Arginine => L-Arginine phosphate. ATP + L-Arginine <=> ADP + L-Arginine phosphate (R00554, EC 2.7.3.3). Catalysed by arginine kinase: 129959992, 129974854.
- L-Arginine => N(omega)-Hydroxyarginine. L-Arginine + Oxygen + NADPH + H+ <=> N(omega)-Hydroxyarginine + NADP+ + H2O (R00558, EC 1.14.13.39). Catalysed by nitric-oxide synthase, brain: Nos (129971381); nitric-oxide synthase, inducible: 129963901.
- N(omega)-Hydroxyarginine => Nitric oxide. NADPH + 2 N(omega)-Hydroxyarginine + 2 Oxygen + H+ <=> NADP+ + 2 Nitric oxide + 2 L-Citrulline + 2 H2O (R00111, EC 1.14.13.39). Catalysed by nitric-oxide synthase, brain: Nos; nitric-oxide synthase, inducible: 129963901.
- 4-Guanidinobutanoate <=> 4-Aminobutanoate. 4-Guanidinobutanoate + H2O <=> 4-Aminobutanoate + Urea (R01990, EC 3.5.3.7). Catalysed by taurocyamine/4-guanidinobutanoate/3-guanidinopropanoate hydrolase: 129968624.
- 4-Aminobutanoate => Homocarnosine. Homocarnosine + H2O <=> 4-Aminobutanoate + L-Histidine (R01992, EC 3.4.13.18). Catalysed by cytosolic nonspecific dipeptidase: Cndp2 (129981659).
- 4-Aminobutyraldehyde => 4-Aminobutanoate. 4-Aminobutyraldehyde + NADP+ + H2O <=> 4-Aminobutanoate + NADPH + H+ (R01986, EC 1.2.1.3). Catalysed by aldehyde dehydrogenase (NAD+): 129966167, 129963712, 129964992; aldehyde dehydrogenase family 9 member A1: 129981061; aldehyde dehydrogenase family 7 member A1: Aldh7A1.
- 4-Aminobutyraldehyde => 4-Aminobutanoate. 4-Aminobutyraldehyde + NAD+ + H2O <=> 4-Aminobutanoate + NADH + H+ (R02549, EC 1.2.1.3). Catalysed by aldehyde dehydrogenase (NAD+): 129966167, 129963712, 129964992; aldehyde dehydrogenase family 9 member A1: 129981061; aldehyde dehydrogenase family 7 member A1: Aldh7A1.
- S-Adenosylmethioninamine + Spermidine => Spermine. S-Adenosylmethioninamine + Spermidine <=> 5'-Methylthioadenosine + Spermine (R02869, EC 2.5.1.22). Catalysed by spermine synthase: Sms (129985265).
- Spermine => Spermidine. Spermine + Oxygen + H2O <=> Spermidine + 3-Aminopropanal + Hydrogen peroxide (R09076, EC 1.5.3.16). Catalysed by spermine oxidase: 129987548, 129958410.
- L-Glutamate 5-semialdehyde => L-Glutamate. L-Glutamate 5-semialdehyde + NAD+ + H2O <=> L-Glutamate + NADH + H+ (R00245, EC 1.2.1.88). Catalysed by 1-pyrroline-5-carboxylate dehydrogenase: P5CDh1.
- (S)-1-Pyrroline-5-carboxylate => L-Glutamate. (S)-1-Pyrroline-5-carboxylate + NAD+ + 2 H2O <=> L-Glutamate + NADH + H+ (R00707, EC 1.2.1.88). Catalysed by 1-pyrroline-5-carboxylate dehydrogenase: P5CDh1.
- L-Proline => Hydroxyproline. L-Proline + 2-Oxoglutarate + Oxygen <=> Hydroxyproline + Succinate + CO2 (R01252, EC 1.14.11.2). Catalysed by prolyl 4-hydroxylase: 129957590, 129972078, PH4alphaEFB (129972328), 129972916.
- Hydroxyproline => L-1-Pyrroline-3-hydroxy-5-carboxylate. Hydroxyproline + Quinone <=> L-1-Pyrroline-3-hydroxy-5-carboxylate + Hydroquinone (R03295, EC 1.5.5.3). Catalysed by hydroxyproline dehydrogenase: 129980899.
- L-1-Pyrroline-3-hydroxy-5-carboxylate => Hydroxyproline. Hydroxyproline + NAD+ <=> L-1-Pyrroline-3-hydroxy-5-carboxylate + NADH + H+ (R03291, EC 1.5.1.2). Catalysed by pyrroline-5-carboxylate reductase: 129975653.
- L-1-Pyrroline-3-hydroxy-5-carboxylate => Hydroxyproline. Hydroxyproline + NADP+ <=> L-1-Pyrroline-3-hydroxy-5-carboxylate + NADPH + H+ (R03293, EC 1.5.1.2). Catalysed by pyrroline-5-carboxylate reductase: 129975653.
- L-4-Hydroxyglutamate semialdehyde => L-erythro-4-Hydroxyglutamate. L-erythro-4-Hydroxyglutamate + NADH + H+ <=> L-4-Hydroxyglutamate semialdehyde + NAD+ + H2O (R05051, EC 1.2.1.88). Catalysed by 1-pyrroline-5-carboxylate dehydrogenase: P5CDh1.
- L-erythro-4-Hydroxyglutamate => (4R)-4-Hydroxy-2-oxoglutarate. L-erythro-4-Hydroxyglutamate + 2-Oxoglutarate <=> (4R)-4-Hydroxy-2-oxoglutarate + L-Glutamate (R05052, EC 2.6.1.1). Catalysed by aspartate aminotransferase, cytoplasmic: Got1 (129984292), 129969492; aspartate aminotransferase, mitochondrial: Got2 (129963128).
- (4R)-4-Hydroxy-2-oxoglutarate => Glyoxylate + Pyruvate. (4R)-4-Hydroxy-2-oxoglutarate <=> Pyruvate + Glyoxylate (R00471, EC 4.1.3.16). Catalysed by 4-hydroxy-2-oxoglutarate aldolase: 129969073.
- L-1-Pyrroline-3-hydroxy-5-carboxylate => L-erythro-4-Hydroxyglutamate. L-1-Pyrroline-3-hydroxy-5-carboxylate + NAD+ + 2 H2O <=> L-erythro-4-Hydroxyglutamate + NADH + H+ (R04444, EC 1.2.1.88). Catalysed by 1-pyrroline-5-carboxylate dehydrogenase: P5CDh1.
- L-1-Pyrroline-3-hydroxy-5-carboxylate => L-erythro-4-Hydroxyglutamate. L-1-Pyrroline-3-hydroxy-5-carboxylate + NADP+ + 2 H2O <=> L-erythro-4-Hydroxyglutamate + NADPH + H+ (R04445, EC 1.2.1.88). Catalysed by 1-pyrroline-5-carboxylate dehydrogenase: P5CDh1.
- D-Proline => 1-Pyrroline-2-carboxylate. D-Proline + Oxygen <=> 1-Pyrroline-2-carboxylate + Hydrogen peroxide (R02894, EC 1.4.3.3). Catalysed by D-amino-acid oxidase: 129966145.
- Peptide => L-Proline. Peptide + H2O <=> L-Proline + Peptide (R00135, EC 3.4.11.5). Catalysed by cytosol aminopeptidase: 129969563.
- trans-3-Hydroxy-L-proline => 1-Pyrroline-2-carboxylate. trans-3-Hydroxy-L-proline <=> 1-Pyrroline-2-carboxylate + H2O (R04374, EC 4.2.1.77). Catalysed by trans-L-3-hydroxyproline dehydratase: 129981003.

Modules complete in this genome
- Polyamine biosynthesis, arginine => ornithine => putrescine (M00134)
- Proline biosynthesis, glutamate => proline (M00015)
- Proline degradation, proline => glutamate (M00970)
- Proline metabolism (M00972)
